Plant hormone signal transduction - Carica papaya (papaya)
KEGG pathway cpap04075
Organism: Carica papaya (papaya) (Eukaryotes > Plants > Eudicots > Papaya family)
Projected from a reference pathway through KEGG orthologs, so not all of it need apply to this organism.
Class: Environmental Information Processing > Signal transduction

Interactions and regulation (reference wiring, genes placed by orthology)
- Key: -> activation, -| inhibition, => induced expression, =| repressed expression, --- binding, -+- dissociation, ..> indirect effect, -/- lost interaction, ... state change.
- Indole-3-acetate is linked to 110817743 [TIR1]/110821368 [TIR1]/110813005 [AFB2_3] and the complex of TMK1 group (TMK1, 110807935 [TMK], 110810594 [TMK], 110817297 [TMK], 110823633 [TMK]) + ABP1 (relation type not given)
- 110817743 [TIR1]/110821368 [TIR1]/110813005 [AFB2_3] -| IAA29 group (IAA29, IAA9, IAA16, IAA32, IAA12, ATAUX2-11, IAA30, PAP2, IAA15, 110807557 [IAA], 110811231 [IAA], 110814090 [IAA], 110814729 [IAA], 110814782 [IAA], 110814990 [IAA], 110818606 [IAA], 110824578 [IAA], 110825131 [IAA]) (ubiquitination)
- IAA29 group -+- ARF1 group (ARF1, ARF4, ARF11, ARF10, ARF17, MP, ARF6, ARF2, 110814618 [ARF], 110820036 [ARF], 110821958 [ARF], 110826204 [ARF])
- ARF1 group => IAA29 group; DFL1 group (DFL1, DFL2, GH3.9, GH3.1, 110821293 [GH3], 110822274 [GH3], 110825349 [GH3]); 110806921 [SAUR] group (110806921 [SAUR], 110808074 [SAUR], 110808212 [SAUR], 110808367 [SAUR], 110808392 [SAUR], 110810605 [SAUR], 110810819 [SAUR], 110811262 [SAUR], 110814517 [SAUR], 110816461 [SAUR], 110816502 [SAUR], 110816503 [SAUR], 110816504 [SAUR], 110816506 [SAUR], 110816507 [SAUR], 110816508 [SAUR], 110816509 [SAUR], 110816510 [SAUR], 110816511 [SAUR], 110816512 [SAUR], 110816513 [SAUR], 110816540 [SAUR], 110816558 [SAUR], 110816559 [SAUR], 110816606 [SAUR], 110817537 [SAUR], 110818042 [SAUR], 110818073 [SAUR], 110818215 [SAUR], 110818984 [SAUR], 110818988 [SAUR], 110819021 [SAUR], 110822295 [SAUR], 110822946 [SAUR], 110823276 [SAUR])
- TMK1 group -> HA5 group (HA5, HA4, HA9, 110811089 [PMA1], 110811448 [PMA1], 110815654 [PMA1], 110826450 [PMA1]); IAA29 group; 110824461 [MKK4_5] (phosphorylation)
- TMK1 group -| TAR2/110813115 [TAA1]; HAB1 group (HAB1, PP2CA, ABI2, 110812183 [PP2C], 110821926 [PP2C], 110823243 [PP2C], 110825723 [PP2C]) (phosphorylation)
- 110824461 [MKK4_5] -> MPK3/MPK10 (phosphorylation)
- Zeatin/N6-(Delta2-Isopentenyl)-adenine/Dihydrozeatin is linked to HK2/HK3/WOL (relation type not given)
- HK2/HK3/WOL -> AHP5 group (AHP5, AHP1, HP6, AHP4, 110811889 [AHP], 110817253 [AHP], 110822831 [AHP], 110825338 [AHP]) (phosphorylation)
- AHP5 group -> RR10 group (RR10, ARR11, RR18, RR2, 110810274 [ARR-B], 110813352 [ARR-B], 110823630 [ARR-B], 110823661 [ARR-B]) (phosphorylation)
- RR10 group => RR16 group (RR16, ARR9, 110813625 [ARR-A], 110816831 [ARR-A], 110822792 [ARR-A], 110823805 [ARR-A], 110825342 [ARR-A])
- Gibberellin A1/Gibberellin A4 is linked to GID1C/110817676 [GID1] (relation type not given)
- GID1C/110817676 [GID1] -> RGL1/110812712 [DELLA]/110823749 [DELLA]
- RGL1/110812712 [DELLA]/110823749 [DELLA] -+- UNE10 group (UNE10, PIF7, PIL2, 110821587 [PIF], 110813470 [PIF3]); ALC/110818717 [SPT]
- UNE10 group =| GNC
- SLY1 -| RGL1/110812712 [DELLA]/110823749 [DELLA] (ubiquitination)
- Abscisate is linked to PYL4/PYL7/110819232 [PYL] (relation type not given)
- PYL4/PYL7/110819232 [PYL] -| HAB1 group
- HAB1 group -| OST1 group (OST1, SNRK2.7, SNRK2-8, 110808621 [SNRK2], 110809616 [SNRK2]) (dephosphorylation)
- OST1 group -> AREB3 group (AREB3, FD, ABI5, 110809257 [ABF], 110813750 [ABF], 110816940 [ABF], 110818193 [ABF], 110818773 [ABF], 110823718 [ABF])
- Ethylene is linked to EIN4 group (EIN4, ERS1, ETR1, 110815836 [ETR]) (relation type not given)
- EIN4 group -> CTR1/110809160 [CTR1]
- CTR1/110809160 [CTR1] -| 110824461 [MKK4_5] (indirect effect)
- 110824461 [MKK4_5] -> MPK10 (phosphorylation)
- MPK10 -> EIN2 (indirect effect)
- EIN2 -> EIL3 group (EIL3, 110810650 [EIN3], 110814495 [EIN3], 110819112 [EIN3])
- EIL3 group -> 110807773 [ERF1]/110815870 [ERF1]
- EBF1/110815637 [EBF1_2] -| EIL3 group (ubiquitination)
- Brassinolide is linked to BRI1 (relation type not given)
- the complex of BRI1 + BAK1 -> BSK7 group (BSK7, BSK2, 110819606 [BSK], 110825436 [BSK]) (phosphorylation)
- the complex of BRI1 + BAK1 -+- BKI1
- (-)-Jasmonoyl-L-isoleucine is linked to COI1 (relation type not given)
- COI1 -| JAZ10 group (JAZ10, JAZ1, JAZ3, 110809768 [JAZ], 110809942 [JAZ], 110818410 [JAZ], 110823744 [JAZ]) (ubiquitination)
- JAZ10 group -+- 110812940 [MYC2]
- BIN2/110814753 [ASK6_7_9] -| 110813606 [BZR1_2] (phosphorylation)
- 110813606 [BZR1_2] => 110811082 [TCH4] group (110811082 [TCH4], 110826398 [TCH4], 110826399 [TCH4], 110826405 [TCH4], 110826410 [TCH4], 110826412 [TCH4]); CYCD3;1/110814429 [CYCD3]/110818871 [CYCD3]
- Salicylate is linked to NPR3 group (NPR3, 110813837 [NPR1], 110815017 [NPR1], 110822594 [NPR1]) (relation type not given)
- NPR3 group -> TGA10 group (TGA10, TGA7, TGA6, TGA9, PAN, 110810787 [TGA], 110822749 [TGA])
- TGA10 group => 110818978 [PR1]/110819020 [PR1]/110825732 [PR1]
- PSK3/110811367 [PSK]/110825278 [PSK] -> the complex of PSKR1 + BAK1 + 110814736 [CALM] group (110814736 [CALM], 110816934 [CALM], 110817155 [CALM], 110817157 [CALM], 110820177 [CALM], 110821499 [CALM], 110824493 [CALM])
- PSKR1 -> CPK20 group (CPK20, CPK34, CDPK6, CPK32, CPK29, CDPK1, CPK33, CPK13, CRK, CPK24, CDPK2, 110806378 [CPK], 110808040 [CPK], 110808610 [CPK], 110811244 [CPK], 110811846 [CPK], 110813680 [CPK], 110813893 [CPK], 110814505 [CPK], 110817101 [CPK], 110822505 [CPK], 110823483 [CPK])
- PSKR1 -> 110812676 [CNGC17] via 3',5'-Cyclic GMP
- CPK20 group -> GS2 group (GS2, GLN1.3, 110809751 [glnA], 110826001 [glnA]) (phosphorylation)
- 110812676 [CNGC17] is linked to Potassium cation (relation type not given)
- 110812676 [CNGC17] -> 110814736 [CALM] group via Calcium cation
- 110814736 [CALM] group -> YUC8 group (YUC8, YUC6, YUC2, YUC7, YUC11, 110811342 [YUCCA], 110821497 [YUCCA])
- the complex of PSKR1 + BAK1 --- HA5 group
- HA5 group is linked to H+ (relation type not given)

Genes
- 110813056: auxin transporter-like protein 2 [K13946]
- 110816564: auxin transporter-like protein 2 [K13946]
- 110816811: auxin transporter-like protein 3 [K13946]
- 110819265: auxin transporter-like protein 2 [K13946]
- IAA29 (110806433): auxin-responsive protein IAA29 [K14484]
- 110807557: auxin-responsive protein IAA9-like [K14484]
- IAA9 (110809041): auxin-responsive protein IAA9-like [K14484]
- IAA16 (110810473): auxin-responsive protein IAA16 [K14484]
- 110811231: auxin-induced protein 22D-like [K14484]
- IAA32 (110813417): auxin-responsive protein IAA32 [K14484]
- IAA12 (110813978): LOW QUALITY PROTEIN: auxin-responsive protein IAA13-like [K14484]
- 110814090: auxin-responsive protein IAA14-like [K14484]
- ATAUX2-11 (110814111): auxin-responsive protein IAA4-like [K14484]
- IAA30 (110814182): auxin-responsive protein IAA20 [K14484]
- 110814729: auxin-induced protein AUX28-like [K14484]
- 110814782: auxin-induced protein 22D-like [K14484]
- 110814990: auxin-induced protein AUX22-like [K14484]
- 110818606: auxin-responsive protein IAA16-like [K14484]
- PAP2 (110820867): auxin-responsive protein IAA27-like [K14484]
- IAA15 (110821083): auxin-responsive protein IAA1-like [K14484]
- 110824578: auxin-responsive protein IAA29-like [K14484]
- 110825131: auxin-responsive protein IAA6-like [K14484]
- 110817743: protein TRANSPORT INHIBITOR RESPONSE 1-like [K14485]
- 110821368: protein TRANSPORT INHIBITOR RESPONSE 1 [K14485]
- 110813005: protein AUXIN SIGNALING F-BOX 2-like [K27740]
- ARF1 (110807391): LOW QUALITY PROTEIN: auxin response factor 1-like [K14486]
- ARF4 (110808551): auxin response factor 4 isoform X1 [K14486]
- ARF11 (110810998): auxin response factor 18 isoform X1 [K14486]
- ARF10 (110813399): LOW QUALITY PROTEIN: auxin response factor 10 [K14486]
- 110814618: auxin response factor 16-like [K14486]
- ARF17 (110815196): auxin response factor 17 [K14486]
- MP (110818045): auxin response factor 5 isoform X1 [K14486]
- ARF6 (110819764): auxin response factor 6 [K14486]
- 110820036: LOW QUALITY PROTEIN: auxin response factor 11-like [K14486]
- 110821958: auxin response factor 3 isoform X1 [K14486]
- ARF2 (110825421): auxin response factor 2 [K14486]
- 110826204: auxin response factor 19-like [K14486]
- DFL1 (110813729): indole-3-acetic acid-amido synthetase GH3.6-like [K14487]
- DFL2 (110816942): indole-3-acetic acid-amido synthetase GH3.10 [K14487]
- GH3.9 (110821211): LOW QUALITY PROTEIN: putative indole-3-acetic acid-amido synthetase GH3.9 [K14487]
- 110821293: probable indole-3-acetic acid-amido synthetase GH3.6 [K14487]
- 110822274: probable indole-3-acetic acid-amido synthetase GH3.1 [K14487]
- 110825349: indole-3-acetic acid-amido synthetase GH3.6 [K14487]
- GH3.1 (110826023): probable indole-3-acetic acid-amido synthetase GH3.1 [K14487]
- 110806921: auxin-responsive protein SAUR72 [K14488]
- 110808074: auxin-responsive protein SAUR66-like [K14488]
- 110808212: auxin-responsive protein SAUR50-like [K14488]
- 110808367: auxin-responsive protein SAUR36-like [K14488]
- 110808392: auxin-responsive protein SAUR32-like [K14488]
- 110810605: auxin-responsive protein SAUR21 [K14488]
- 110810819: auxin-responsive protein SAUR71-like [K14488]
- 110811262: indole-3-acetic acid-induced protein ARG7 [K14488]
- 110814517: auxin-responsive protein SAUR32-like [K14488]
- 110816461: auxin-responsive protein SAUR23-like [K14488]
- 110816502: auxin-responsive protein SAUR50-like [K14488]
- 110816503: auxin-responsive protein SAUR21-like [K14488]
- 110816504: auxin-induced protein 6B-like [K14488]
- 110816506: auxin-induced protein 15A-like [K14488]
- 110816507: auxin-responsive protein SAUR23-like [K14488]
- 110816508: auxin-induced protein 15A-like [K14488]
- 110816509: auxin-responsive protein SAUR21-like [K14488]
- 110816510: auxin-induced protein 15A-like [K14488]
- 110816511: LOW QUALITY PROTEIN: auxin-responsive protein SAUR21-like [K14488]
- 110816512: auxin-responsive protein SAUR21-like [K14488]
- 110816513: auxin-responsive protein SAUR24-like [K14488]
- 110816540: auxin-induced protein 6B-like [K14488]
- 110816558: auxin-responsive protein SAUR21-like [K14488]
- 110816559: auxin-induced protein 15A-like [K14488]
- 110816606: LOW QUALITY PROTEIN: auxin-responsive protein SAUR23-like [K14488]
- 110817537: auxin-responsive protein SAUR36 [K14488]
- 110818042: auxin-responsive protein SAUR36-like [K14488]
- 110818073: auxin-responsive protein SAUR50-like [K14488]
- 110818215: auxin-induced protein 6B-like [K14488]
- 110818984: auxin-responsive protein SAUR68-like [K14488]
- 110818988: auxin-responsive protein SAUR68-like [K14488]
- 110819021: auxin-responsive protein SAUR68-like [K14488]
- 110822295: auxin-responsive protein SAUR50-like [K14488]
- 110822946: auxin-responsive protein SAUR71 [K14488]
- 110823276: auxin-responsive protein SAUR32 [K14488]
- ABP1 (110821357): auxin-binding protein T85 [K27415]
- 110807935: receptor-like kinase TMK4 [K00924; EC 2.7.11.1]
- TMK1 (110809749): LOW QUALITY PROTEIN: receptor protein kinase TMK1-like [K00924; EC 2.7.11.1]
- 110810594: receptor protein kinase TMK1-like [K00924; EC 2.7.11.1]
- 110817297: receptor-like kinase TMK3 [K00924; EC 2.7.11.1]
- 110823633: receptor-like kinase TMK3 [K00924; EC 2.7.11.1]
- 110824461: mitogen-activated protein kinase kinase 5-like [K13413; EC 2.7.12.2]
- MPK3 (110808544): mitogen-activated protein kinase 3 [K20536; EC 2.7.11.24]
- MPK10 (110825841): mitogen-activated protein kinase homolog MMK1 [K14512; EC 2.7.11.24]
- 110813115: LOW QUALITY PROTEIN: L-tryptophan--pyruvate aminotransferase 1-like [K16903; EC 2.6.1.99]
- TAR2 (110816856): tryptophan aminotransferase-related protein 2 isoform X1 [K16903; EC 2.6.1.99]
- 110812183: probable protein phosphatase 2C 24 [K14497; EC 3.1.3.16]
- HAB1 (110818459): protein phosphatase 2C 16 [K14497; EC 3.1.3.16]
- PP2CA (110819346): protein phosphatase 2C 37 isoform X1 [K14497; EC 3.1.3.16]
- 110821926: probable protein phosphatase 2C 50 [K14497; EC 3.1.3.16]
- 110823243: probable protein phosphatase 2C 51 [K14497; EC 3.1.3.16]
- ABI2 (110825003): protein phosphatase 2C 77-like [K14497; EC 3.1.3.16]
- 110825723: probable protein phosphatase 2C 51 isoform X1 [K14497; EC 3.1.3.16]
- 110811089: plasma membrane ATPase 4 [K01535; EC 7.1.2.1]
- 110811448: plasma membrane ATPase 1-like [K01535; EC 7.1.2.1]
- 110815654: ATPase 8, plasma membrane-type [K01535; EC 7.1.2.1]
- HA5 (110818573): LOW QUALITY PROTEIN: plasma membrane ATPase 4-like [K01535; EC 7.1.2.1]
- HA4 (110819640): ATPase 11, plasma membrane-type [K01535; EC 7.1.2.1]
- HA9 (110821138): ATPase 9, plasma membrane-type [K01535; EC 7.1.2.1]
- 110826450: LOW QUALITY PROTEIN: ATPase 10, plasma membrane-type-like [K01535; EC 7.1.2.1]
- HK2 (110808718): histidine kinase 2 isoform X1 [K14489; EC 2.7.13.3]
- HK3 (110815982): histidine kinase 3 [K14489; EC 2.7.13.3]
- WOL (110823737): histidine kinase 4 [K14489; EC 2.7.13.3]
- 110811889: histidine-containing phosphotransfer protein 1-like [K14490]
- 110817253: histidine-containing phosphotransfer protein 1-like isoform X1 [K14490]
- AHP5 (110817694): histidine-containing phosphotransfer protein 5 [K14490]
- AHP1 (110819932): histidine-containing phosphotransfer protein 1 [K14490]
- HP6 (110821179): pseudo histidine-containing phosphotransfer protein 6 [K14490]
- 110822831: histidine-containing phosphotransfer protein 1-like [K14490]
- AHP4 (110823373): histidine-containing phosphotransfer protein 4 [K14490]
- 110825338: histidine-containing phosphotransfer protein 4-like [K14490]
- RR10 (110809203): two-component response regulator ARR12-like isoform X1 [K14491]
- 110810274: putative two-component response regulator ARR21 [K14491]
- ARR11 (110811654): two-component response regulator ARR11 [K14491]
- 110813352: uncharacterized protein LOC110813352 [K14491]
- RR18 (110815776): two-component response regulator ARR12 [K14491]
- RR2 (110821406): two-component response regulator ARR2 isoform X1 [K14491]
- 110823630: LOW QUALITY PROTEIN: two-component response regulator ORR21-like [K14491]
- 110823661: two-component response regulator ORR21-like [K14491]
- 110813625: two-component response regulator ORR9-like isoform X1 [K14492]
- 110816831: two-component response regulator ARR5-like [K14492]
- RR16 (110819187): two-component response regulator ARR17 [K14492]
- ARR9 (110822582): LOW QUALITY PROTEIN: two-component response regulator ORR9 [K14492]
- 110822792: two-component response regulator ARR4-like [K14492]
- 110823805: two-component response regulator ORR3-like isoform X1 [K14492]
- 110825342: LOW QUALITY PROTEIN: two-component response regulator ARR9-like [K14492]
- GID1C (110811834): gibberellin receptor GID1A-like [K14493; EC 3.-.-.-]
- 110817676: gibberellin receptor GID1B-like [K14493; EC 3.-.-.-]
- SLY1 (110818884): F-box protein GID2 [K14495]
- RGL1 (110809762): DELLA protein GAI [K14494]
- 110812712: DELLA protein SLR1-like [K14494]
- 110823749: LOW QUALITY PROTEIN: DELLA protein GAIP-like [K14494]
- ALC (110814368): transcription factor SPATULA-like [K28361]
- 110818717: transcription factor SPATULA-like isoform X1 [K28361]
- UNE10 (110806515): transcription factor UNE10 isoform X1 [K16189]
- PIF7 (110812124): transcription factor PIF7-like [K16189]
- 110821587: transcription factor PIF1-like isoform X1 [K16189]
- 110813470: transcription factor SPATULA [K12126]
- PIL2 (110814175): transcription factor PIL1-like [K12126]
- GNC (110811186): GATA transcription factor 21 [K28360]
- 110819232: abscisic acid receptor PYL4-like [K14496]
- PYL4 (110822904): abscisic acid receptor PYL4 [K14496]
- PYL7 (110826161): abscisic acid receptor PYL9 [K14496]
- 110808621: serine/threonine-protein kinase SRK2A-like [K14498; EC 2.7.11.1]
- 110809616: serine/threonine-protein kinase SRK2A isoform X1 [K14498; EC 2.7.11.1]
- OST1 (110813670): serine/threonine-protein kinase SRK2E isoform X1 [K14498; EC 2.7.11.1]
- SNRK2.7 (110814450): serine/threonine-protein kinase SAPK2 [K14498; EC 2.7.11.1]
- SNRK2-8 (110816779): serine/threonine-protein kinase SAPK2-like isoform X1 [K14498; EC 2.7.11.1]
- 110809257: ABSCISIC ACID-INSENSITIVE 5-like protein 3 [K14432]
- 110813750: bZIP transcription factor 46-like [K14432]
- 110816940: ABSCISIC ACID-INSENSITIVE 5-like protein 2 isoform X1 [K14432]
- AREB3 (110817212): ABSCISIC ACID-INSENSITIVE 5-like protein 2 isoform X1 [K14432]
- 110818193: protein FD-like [K14432]
- 110818773: G-box-binding factor 4-like [K14432]
- FD (110822354): protein FD [K14432]
- ABI5 (110822607): protein ABSCISIC ACID-INSENSITIVE 5 isoform X1 [K14432]
- 110823718: LOW QUALITY PROTEIN: ABSCISIC ACID-INSENSITIVE 5-like protein 5 [K14432]
- EIN4 (110807354): protein EIN4 [K14509; EC 2.7.13.-]
- ERS1 (110808109): ethylene response sensor 1 [K14509; EC 2.7.13.-]
- ETR1 (110811910): ethylene receptor [K14509; EC 2.7.13.-]
- 110815836: LOW QUALITY PROTEIN: ethylene receptor 2-like [K14509; EC 2.7.13.-]
- 110809160: serine/threonine-protein kinase CTR1-like isoform X1 [K14510; EC 2.7.11.1]
- CTR1 (110822753): serine/threonine-protein kinase CTR1 [K14510; EC 2.7.11.1]
- EIN2 (110824205): ethylene-insensitive protein 2 [K14513]
- 110810650: protein ETHYLENE INSENSITIVE 3-like [K14514]
- EIL3 (110811898): ETHYLENE INSENSITIVE 3-like 3 protein [K14514]
- 110814495: ETHYLENE INSENSITIVE 3-like 1 protein [K14514]
- 110819112: putative ETHYLENE INSENSITIVE 3-like 4 protein [K14514]
- 110815637: EIN3-binding F-box protein 1-like [K14515]
- EBF1 (110817397): EIN3-binding F-box protein 1 [K14515]
- 110807773: ethylene-responsive transcription factor 1B-like [K14516]
- 110815870: ethylene-responsive transcription factor 1B [K14516]
- BAK1 (110806417): BRASSINOSTEROID INSENSITIVE 1-associated receptor kinase 1 [K13416; EC 2.7.10.1, 2.7.11.1]
- BRI1 (110812897): protein BRASSINOSTEROID INSENSITIVE 1 [K13415; EC 2.7.10.1, 2.7.11.1]
- BKI1 (110815145): BRI1 kinase inhibitor 1 [K14499]
- BSK7 (110812743): probable serine/threonine-protein kinase At5g41260 [K14500; EC 2.7.11.1]
- 110819606: probable serine/threonine-protein kinase At5g41260 isoform X1 [K14500; EC 2.7.11.1]
- BSK2 (110822552): probable serine/threonine-protein kinase At4g35230 [K14500; EC 2.7.11.1]
- 110825436: probable serine/threonine-protein kinase At4g35230 [K14500; EC 2.7.11.1]
- 110814753: shaggy-related protein kinase eta isoform X1 [K14502; EC 2.7.11.1]
- BIN2 (110824405): shaggy-related protein kinase eta-like [K14502; EC 2.7.11.1]
- 110813606: protein BRASSINAZOLE-RESISTANT 1-like [K14503]
- 110811082: probable xyloglucan endotransglucosylase/hydrolase protein 23 [K14504; EC 2.4.1.207]
- 110826398: probable xyloglucan endotransglucosylase/hydrolase protein 25 [K14504; EC 2.4.1.207]
- 110826399: probable xyloglucan endotransglucosylase/hydrolase protein 23 [K14504; EC 2.4.1.207]
- 110826405: xyloglucan endotransglucosylase/hydrolase protein 24-like [K14504; EC 2.4.1.207]
- 110826410: probable xyloglucan endotransglucosylase/hydrolase protein 23 [K14504; EC 2.4.1.207]
- 110826412: probable xyloglucan endotransglucosylase/hydrolase protein 23 [K14504; EC 2.4.1.207]
- CYCD3;1 (110806689): cyclin-D3-1 [K14505]
- 110814429: cyclin-D3-2 [K14505]
- 110818871: cyclin-D3-1-like [K14505]
- JAR1 (110810413): jasmonic acid-amido synthetase JAR1 [K14506; EC 6.3.2.52]
- COI1 (110819179): coronatine-insensitive protein 1 [K13463]
- JAZ10 (110806605): protein TIFY 9 [K13464]
- JAZ1 (110809651): protein TIFY 10A-like [K13464]
- 110809768: protein TIFY 7-like [K13464]
- 110809942: protein TIFY 11c-like [K13464]
- 110818410: protein TIFY 11B-like [K13464]
- 110823744: protein TIFY 6B-like [K13464]
- JAZ3 (110825441): protein TIFY 6B isoform X1 [K13464]
- 110812940: transcription factor MYC2-like [K13422]
- NPR3 (110808749): LOW QUALITY PROTEIN: regulatory protein NPR3 [K14508]
- 110813837: BTB/POZ domain and ankyrin repeat-containing protein NPR1-like [K14508]
- 110815017: BTB/POZ domain and ankyrin repeat-containing protein NPR2-like [K14508]
- 110822594: regulatory protein NPR5-like [K14508]
- 110810787: transcription factor TGA1-like isoform X1 [K14431]
- TGA10 (110811755): bZIP transcription factor TGA10 [K14431]
- TGA7 (110815198): transcription factor TGA3 [K14431]
- TGA6 (110816191): transcription factor TGA6-like [K14431]
- TGA9 (110817287): transcription factor TGA9 [K14431]
- 110822749: transcription factor TGA2.3-like [K14431]
- PAN (110824143): transcription factor TGA2.3 isoform X1 [K14431]
- 110818978: pathogenesis-related protein 1-like [K13449]
- 110819020: basic form of pathogenesis-related protein 1-like [K13449]
- 110825732: pathogenesis-related protein 1-like [K13449]
- 110811367: phytosulfokines 3-like [K27627]
- PSK3 (110822848): putative phytosulfokines 6 [K27627]
- 110825278: phytosulfokines 3 [K27627]
- PSKR1 (110823639): LOW QUALITY PROTEIN: phytosulfokine receptor 1 [K27625; EC 2.7.11.1, 4.6.1.2]
- 110814736: calmodulin-like protein 8 [K02183]
- 110816934: calmodulin-7-like isoform X1 [K02183]
- 110817155: calmodulin-7-like [K02183]
- 110817157: calmodulin-7 [K02183]
- 110820177: probable calcium-binding protein CML45 [K02183]
- 110821499: calmodulin [K02183]
- 110824493: calcium-dependent protein kinase 30-like [K02183]
- 110806378: calcium-dependent protein kinase 1-like [K13412; EC 2.7.11.1]
- CPK20 (110806391): calcium-dependent protein kinase 20-like [K13412; EC 2.7.11.1]
- CPK34 (110807961): calcium-dependent protein kinase 34 [K13412; EC 2.7.11.1]
- 110808040: calcium-dependent protein kinase 2-like [K13412; EC 2.7.11.1]
- 110808610: LOW QUALITY PROTEIN: calcium-dependent protein kinase SK5 [K13412; EC 2.7.11.1]
- CDPK6 (110809430): calcium-dependent protein kinase 1 [K13412; EC 2.7.11.1]
- 110811244: CDPK-related kinase 1 [K13412; EC 2.7.11.1]
- CPK32 (110811275): calcium-dependent protein kinase 32 [K13412; EC 2.7.11.1]
- 110811846: calcium-dependent protein kinase 8-like [K13412; EC 2.7.11.1]
- 110813680: CDPK-related kinase 5 isoform X1 [K13412; EC 2.7.11.1]
- 110813893: calcium-dependent protein kinase 26 [K13412; EC 2.7.11.1]
- 110814505: calcium and calcium/calmodulin-dependent serine/threonine-protein kinase-like [K13412; EC 2.7.11.1]
- 110817101: calcium-dependent protein kinase 1-like [K13412; EC 2.7.11.1]
- CPK29 (110818056): LOW QUALITY PROTEIN: calcium-dependent protein kinase 29 [K13412; EC 2.7.11.1]
- CDPK1 (110819661): calcium-dependent protein kinase 30 [K13412; EC 2.7.11.1]
- CPK33 (110820857): calcium-dependent protein kinase 33 [K13412; EC 2.7.11.1]
- CPK13 (110820921): calcium-dependent protein kinase 13 [K13412; EC 2.7.11.1]
- CRK (110822246): CDPK-related kinase 5 [K13412; EC 2.7.11.1]
- 110822505: calcium-dependent protein kinase 16 [K13412; EC 2.7.11.1]
- 110823483: CDPK-related kinase 4 [K13412; EC 2.7.11.1]
- CPK24 (110825321): calcium-dependent protein kinase 24 [K13412; EC 2.7.11.1]
- CDPK2 (110826125): calcium-dependent protein kinase 11-like [K13412; EC 2.7.11.1]
- 110809751: glutamine synthetase nodule isozyme-like [K01915; EC 6.3.1.2]
- GS2 (110819846): glutamine synthetase leaf isozyme, chloroplastic [K01915; EC 6.3.1.2]
- GLN1.3 (110823127): glutamine synthetase nodule isozyme [K01915; EC 6.3.1.2]
- 110826001: glutamine synthetase nodule isozyme-like [K01915; EC 6.3.1.2]
- 110812676: cyclic nucleotide-gated ion channel 17-like [K27629]
- 110811342: LOW QUALITY PROTEIN: probable indole-3-pyruvate monooxygenase YUCCA4 [K11816; EC 1.14.13.168]
- YUC8 (110811576): probable indole-3-pyruvate monooxygenase YUCCA8 [K11816; EC 1.14.13.168]
- YUC6 (110812449): indole-3-pyruvate monooxygenase YUCCA6 [K11816; EC 1.14.13.168]
- YUC2 (110813209): indole-3-pyruvate monooxygenase YUCCA2-like [K11816; EC 1.14.13.168]
- YUC7 (110813939): probable indole-3-pyruvate monooxygenase YUCCA3 [K11816; EC 1.14.13.168]
- YUC11 (110818078): LOW QUALITY PROTEIN: probable indole-3-pyruvate monooxygenase YUCCA11 [K11816; EC 1.14.13.168]
- 110821497: probable indole-3-pyruvate monooxygenase YUCCA10 [K11816; EC 1.14.13.168]
- PUB12 (110812128): LOW QUALITY PROTEIN: U-box domain-containing protein 13-like [K27628; EC 2.3.2.27]
- PUB14 (110814577): U-box domain-containing protein 14 [K27628; EC 2.3.2.27]
